MapMan bin: Nutrient uptake > sulfur assimilation > sulfate assimilation > ATP sulfurylase (APS)
Species: Glycine max
Database: MapMan bin assignment (PLAZA 5.0)
Identifier: 25.2.1.1
Parent bin: Nutrient uptake > sulfur assimilation > sulfate assimilation

Genes assigned to this bin (3):
- LOC100805275 (ATP sulfurylase 2)
- LOC100817530 (ATP sulfurylase 1, chloroplastic)
- LOC547634 (ATP sulfurylase)
